AGORA2 Clostridiales incertae sedis nov ERR2221283: Methionine and cysteine metabolism
Organism: Clostridiales incertae sedis nov ERR2221283
17 reactions and 45 genes.

- S-Adenosyl-L-homocysteine + H2O <=> Adenosine + L-homocysteine in the cytosol. Adenosylhomocysteinase (EC 3.3.1.1), encoded by Clostridiales_incertae_sedis_nov_ERR2221283.RAST.CDS.2901 or Clostridiales_incertae_sedis_nov_ERR2221283.RAST.CDS.3827.
- O-Acetyl-L-homoserine + Reduced thioredoxin + thiosulfate(2-) <=> Acetate + H+ + L-homocysteine + Sulfite + Oxidized thioredoxin in the cytosol. O-Acetyl-L-homoserine acetate-lyase (EC 2.5.1.49), encoded by Clostridiales_incertae_sedis_nov_ERR2221283.RAST.CDS.1358.
- O-Acetyl-L-serine + Reduced thioredoxin + thiosulfate(2-) <=> Acetate + L-cysteine + H+ + Sulfite + Oxidized thioredoxin in the cytosol. cysteine synthase (Thiosulfate) (EC 2.5.1.47), encoded by Clostridiales_incertae_sedis_nov_ERR2221283.RAST.CDS.991 or Clostridiales_incertae_sedis_nov_ERR2221283.RAST.CDS.653.
- 2-Oxoglutarate + L-cysteine <=> L-glutamate + 3-mercaptopyruvate in the cytosol. Cysteine Transaminase (EC 2.6.1.1, 2.6.1.3), encoded by Clostridiales_incertae_sedis_nov_ERR2221283.RAST.CDS.843 or Clostridiales_incertae_sedis_nov_ERR2221283.RAST.CDS.447 or Clostridiales_incertae_sedis_nov_ERR2221283.RAST.CDS.2387 or Clostridiales_incertae_sedis_nov_ERR2221283.RAST.CDS.1278 or Clostridiales_incertae_sedis_nov_ERR2221283.RAST.CDS.997 or Clostridiales_incertae_sedis_nov_ERR2221283.RAST.CDS.616 or Clostridiales_incertae_sedis_nov_ERR2221283.RAST.CDS.2021 or Clostridiales_incertae_sedis_nov_ERR2221283.RAST.CDS.2209 or Clostridiales_incertae_sedis_nov_ERR2221283.RAST.CDS.2033 or Clostridiales_incertae_sedis_nov_ERR2221283.RAST.CDS.1420 or Clostridiales_incertae_sedis_nov_ERR2221283.RAST.CDS.243 or Clostridiales_incertae_sedis_nov_ERR2221283.RAST.CDS.3482 or Clostridiales_incertae_sedis_nov_ERR2221283.RAST.CDS.2810 or Clostridiales_incertae_sedis_nov_ERR2221283.RAST.CDS.329 or Clostridiales_incertae_sedis_nov_ERR2221283.RAST.CDS.3211 or Clostridiales_incertae_sedis_nov_ERR2221283.RAST.CDS.2711 or Clostridiales_incertae_sedis_nov_ERR2221283.RAST.CDS.955 or Clostridiales_incertae_sedis_nov_ERR2221283.RAST.CDS.100 or Clostridiales_incertae_sedis_nov_ERR2221283.RAST.CDS.1618 or Clostridiales_incertae_sedis_nov_ERR2221283.RAST.CDS.248 or Clostridiales_incertae_sedis_nov_ERR2221283.RAST.CDS.3321 or Clostridiales_incertae_sedis_nov_ERR2221283.RAST.CDS.2980 or Clostridiales_incertae_sedis_nov_ERR2221283.RAST.CDS.5 or Clostridiales_incertae_sedis_nov_ERR2221283.RAST.CDS.586 or Clostridiales_incertae_sedis_nov_ERR2221283.RAST.CDS.1719 or Clostridiales_incertae_sedis_nov_ERR2221283.RAST.CDS.2774.
- L-cysteine + O-Succinyl-L-homoserine => L-cystathionine + H+ + Succinate in the cytosol. O-succinylhomoserine lyase (L-cysteine) (EC 2.5.1.48), encoded by Clostridiales_incertae_sedis_nov_ERR2221283.RAST.CDS.1358.
- L-cystathionine + H2O => L-homocysteine + Ammonium + Pyruvate in the cytosol. cystathionine b-lyase (EC 4.4.1.8), encoded by Clostridiales_incertae_sedis_nov_ERR2221283.RAST.CDS.549.
- 5-Methyltetrahydrofolate + L-homocysteine <=> H+ + L-methionine + 5,6,7,8-Tetrahydrofolate in the cytosol. 5-MethyltetrahydrofolateL-homocysteine S-methyltransferase (EC 2.1.1.13), encoded by Clostridiales_incertae_sedis_nov_ERR2221283.RAST.CDS.3278 or Clostridiales_incertae_sedis_nov_ERR2221283.RAST.CDS.3976.
- ATP + H2O + L-methionine => S-Adenosyl-L-methionine + phosphate + Diphosphate in the cytosol. Methionine Adenosyltransferase (EC 2.5.1.6), encoded by Clostridiales_incertae_sedis_nov_ERR2221283.RAST.CDS.1631.
- L-Methionine Sulfoxide + Reduced thioredoxin <=> H2O + L-methionine + Oxidized thioredoxin in the cytosol. L-methionine-S-oxide reductase, reversible (EC 1.8.4.13, 1.8.4.14), encoded by Clostridiales_incertae_sedis_nov_ERR2221283.RAST.CDS.2137.
- S-Adenosyl-L-homocysteine + H2O <=> Adenine + S-Ribosyl-L-homocysteine in the cytosol. S-adenosylhomocysteine nucleosidase reversible (EC 3.2.2.9), encoded by Clostridiales_incertae_sedis_nov_ERR2221283.RAST.CDS.3004.
- O-Acetyl-L-homoserine + Hydrogen sulfide => Acetate + H+ + L-homocysteine in the cytosol. O-acetylhomoserine (thiol)-lyase (EC 2.5.1.49), encoded by Clostridiales_incertae_sedis_nov_ERR2221283.RAST.CDS.1358.
- L-homoserine + Succinyl-CoA => CoA + O-Succinyl-L-homoserine in the cytosol. homoserine O-succinyltransferase (EC 2.3.1.46), encoded by Clostridiales_incertae_sedis_nov_ERR2221283.RAST.CDS.3847.
- Hydrogen sulfide + O-Succinyl-L-homoserine => H+ + L-homocysteine + Succinate in the cytosol. O-succinylhomoserine lyase (H2S), irreversible (EC 4.2.99.9), encoded by Clostridiales_incertae_sedis_nov_ERR2221283.RAST.CDS.1358.
- Phosphoadenosine phosphosulfate + Reduced thioredoxin => 2 H+ + adenosine 3,5-bismonophosphate(4-) + Sulfite + Oxidized thioredoxin in the cytosol. RE3009C, encoded by Clostridiales_incertae_sedis_nov_ERR2221283.RAST.CDS.503 or Clostridiales_incertae_sedis_nov_ERR2221283.RAST.CDS.1490 or Clostridiales_incertae_sedis_nov_ERR2221283.RAST.CDS.2414.
- Acetyl-CoA + L-serine => O-Acetyl-L-serine + CoA in the cytosol. Serine acetyltransferase (EC 2.3.1.30), encoded by Clostridiales_incertae_sedis_nov_ERR2221283.RAST.CDS.664.
- O-Acetyl-L-serine + Hydrogen sulfide => Acetate + L-cysteine + H+ in the cytosol. cysteine synthase (EC 2.5.1.47), encoded by Clostridiales_incertae_sedis_nov_ERR2221283.RAST.CDS.653 or Clostridiales_incertae_sedis_nov_ERR2221283.RAST.CDS.991.
- L-serine => Ammonium + Pyruvate in the cytosol. L-Serine Ammonia-Lyase Ec:4.3.1.17, encoded by Clostridiales_incertae_sedis_nov_ERR2221283.RAST.CDS.1129 or Clostridiales_incertae_sedis_nov_ERR2221283.RAST.CDS.3483 or (Clostridiales_incertae_sedis_nov_ERR2221283.RAST.CDS.971 and Clostridiales_incertae_sedis_nov_ERR2221283.RAST.CDS.971).

Genes: Clostridiales_incertae_sedis_nov_ERR2221283.RAST.CDS.2901, Clostridiales_incertae_sedis_nov_ERR2221283.RAST.CDS.3827, Clostridiales_incertae_sedis_nov_ERR2221283.RAST.CDS.3004, Clostridiales_incertae_sedis_nov_ERR2221283.RAST.CDS.1358, Clostridiales_incertae_sedis_nov_ERR2221283.RAST.CDS.653, Clostridiales_incertae_sedis_nov_ERR2221283.RAST.CDS.991, Clostridiales_incertae_sedis_nov_ERR2221283.RAST.CDS.843, Clostridiales_incertae_sedis_nov_ERR2221283.RAST.CDS.447, Clostridiales_incertae_sedis_nov_ERR2221283.RAST.CDS.2387, Clostridiales_incertae_sedis_nov_ERR2221283.RAST.CDS.1278, Clostridiales_incertae_sedis_nov_ERR2221283.RAST.CDS.997, Clostridiales_incertae_sedis_nov_ERR2221283.RAST.CDS.616, Clostridiales_incertae_sedis_nov_ERR2221283.RAST.CDS.2021, Clostridiales_incertae_sedis_nov_ERR2221283.RAST.CDS.2209, Clostridiales_incertae_sedis_nov_ERR2221283.RAST.CDS.2033, Clostridiales_incertae_sedis_nov_ERR2221283.RAST.CDS.1420, Clostridiales_incertae_sedis_nov_ERR2221283.RAST.CDS.243, Clostridiales_incertae_sedis_nov_ERR2221283.RAST.CDS.3482, Clostridiales_incertae_sedis_nov_ERR2221283.RAST.CDS.2810, Clostridiales_incertae_sedis_nov_ERR2221283.RAST.CDS.329, Clostridiales_incertae_sedis_nov_ERR2221283.RAST.CDS.3211, Clostridiales_incertae_sedis_nov_ERR2221283.RAST.CDS.2711, Clostridiales_incertae_sedis_nov_ERR2221283.RAST.CDS.955, Clostridiales_incertae_sedis_nov_ERR2221283.RAST.CDS.100, Clostridiales_incertae_sedis_nov_ERR2221283.RAST.CDS.1618, Clostridiales_incertae_sedis_nov_ERR2221283.RAST.CDS.248, Clostridiales_incertae_sedis_nov_ERR2221283.RAST.CDS.3321, Clostridiales_incertae_sedis_nov_ERR2221283.RAST.CDS.2980, Clostridiales_incertae_sedis_nov_ERR2221283.RAST.CDS.5, Clostridiales_incertae_sedis_nov_ERR2221283.RAST.CDS.586, Clostridiales_incertae_sedis_nov_ERR2221283.RAST.CDS.1719, Clostridiales_incertae_sedis_nov_ERR2221283.RAST.CDS.2774, Clostridiales_incertae_sedis_nov_ERR2221283.RAST.CDS.549, Clostridiales_incertae_sedis_nov_ERR2221283.RAST.CDS.3847, Clostridiales_incertae_sedis_nov_ERR2221283.RAST.CDS.1631, Clostridiales_incertae_sedis_nov_ERR2221283.RAST.CDS.2137, Clostridiales_incertae_sedis_nov_ERR2221283.RAST.CDS.3278, Clostridiales_incertae_sedis_nov_ERR2221283.RAST.CDS.3976, Clostridiales_incertae_sedis_nov_ERR2221283.RAST.CDS.503, Clostridiales_incertae_sedis_nov_ERR2221283.RAST.CDS.1490, Clostridiales_incertae_sedis_nov_ERR2221283.RAST.CDS.2414, Clostridiales_incertae_sedis_nov_ERR2221283.RAST.CDS.664, Clostridiales_incertae_sedis_nov_ERR2221283.RAST.CDS.1129, Clostridiales_incertae_sedis_nov_ERR2221283.RAST.CDS.3483, Clostridiales_incertae_sedis_nov_ERR2221283.RAST.CDS.971